A KEGG organism pathway
Organism: Streptomyces albus (Prokaryotes > Bacteria > Actinomycetota > Streptomyces)
The steps and any description are KEGG's general ones. This genome's genes are matched to them by orthology.

Reaction sequence 1:
(1) Propanoyl-CoA => (S)-Methylmalonyl-CoA. ATP + Propanoyl-CoA + HCO3- <=> ADP + Orthophosphate + (S)-Methylmalonyl-CoA (R01859, EC 6.4.1.3). Catalysed by acetyl-CoA/propionyl-CoA/long-chain acyl-CoA carboxylase, biotin carboxylase, biotin carboxyl carrier protein: SLNWT_4844; propionyl-CoA/long-chain acyl-CoA carboxylase carboxyl transferase subunit: SLNWT_4849; acyl-CoA carboxylase epsilon subunit: SLNWT_4848.
(2) (S)-Methylmalonyl-CoA <=> (R)-Methylmalonyl-CoA. (R)-Methylmalonyl-CoA <=> (S)-Methylmalonyl-CoA (R02765, EC 5.1.99.1). Catalysed by methylmalonyl-CoA/ethylmalonyl-CoA epimerase: SLNWT_1888.
(3) (R)-Methylmalonyl-CoA <=> Succinyl-CoA (R00833, EC 5.4.99.2). Catalysed by methylmalonyl-CoA mutase: SLNWT_0719, SLNWT_0721.

Reaction sequence 2 (genes listed for only part of it):
(1) L-Leucine <=> 4-Methyl-2-oxopentanoate. L-Leucine + 2-Oxoglutarate <=> 4-Methyl-2-oxopentanoate + L-Glutamate (R01090, EC 2.6.1.42). Catalysed by branched-chain amino acid aminotransferase: SLNWT_1709, SLNWT_3909, SLNWT_6391.
(2) 4-Methyl-2-oxopentanoate + Enzyme N6-(lipoyl)lysine => [Dihydrolipoyllysine-residue (2-methylpropanoyl)transferase] S-(3-methylbutanoyl)dihydrolipoyllysine. 4-Methyl-2-oxopentanoate + Thiamin diphosphate <=> 3-Methyl-1-hydroxybutyl-ThPP + CO2 (R07601, EC 1.2.4.4). Catalysed by 2-oxoisovalerate dehydrogenase E1 component subunit alpha: SLNWT_3542, SLNWT_3557; 2-oxoisovalerate dehydrogenase E1 component subunit beta: SLNWT_3543, SLNWT_3556. Then: 3-Methyl-1-hydroxybutyl-ThPP + Enzyme N6-(lipoyl)lysine <=> [Dihydrolipoyllysine-residue (2-methylpropanoyl)transferase] S-(3-methylbutanoyl)dihydrolipoyllysine + Thiamin diphosphate (R07602, EC 1.2.4.4). Catalysed by 2-oxoisovalerate dehydrogenase E1 component subunit alpha: SLNWT_3542, SLNWT_3557; 2-oxoisovalerate dehydrogenase E1 component subunit beta: SLNWT_3543, SLNWT_3556.
(3) [Dihydrolipoyllysine-residue (2-methylpropanoyl)transferase] S-(3-methylbutanoyl)dihydrolipoyllysine => 3-Methylbutanoyl-CoA + Enzyme N6-(dihydrolipoyl)lysine. 3-Methylbutanoyl-CoA + Enzyme N6-(dihydrolipoyl)lysine <=> CoA + [Dihydrolipoyllysine-residue (2-methylpropanoyl)transferase] S-(3-methylbutanoyl)dihydrolipoyllysine (R04097, EC 2.3.1.168). Catalysed by 2-oxoisovalerate dehydrogenase E2 component (dihydrolipoyl transacylase): SLNWT_3541, SLNWT_3555.
(4) Enzyme N6-(dihydrolipoyl)lysine => Enzyme N6-(lipoyl)lysine. Enzyme N6-(dihydrolipoyl)lysine + NAD+ <=> Enzyme N6-(lipoyl)lysine + NADH + H+ (R07618, EC 1.8.1.4). Catalysed by dihydrolipoyl dehydrogenase: SLNWT_5161, SLNWT_5702.
(5) From the product of step 3: 3-Methylbutanoyl-CoA => 3-Methylcrotonyl-CoA. 3-Methylbutanoyl-CoA + FAD <=> 3-Methylcrotonyl-CoA + FADH2 (R04095, EC 1.3.8.7). Catalysed by acyl-CoA dehydrogenase: SLNWT_0600, SLNWT_4686, SLNWT_5575, SLNWT_6936.
(6) 3-Methylcrotonyl-CoA => 3-Methylglutaconyl-CoA. ATP + 3-Methylcrotonyl-CoA + HCO3- <=> ADP + Orthophosphate + 3-Methylglutaconyl-CoA (R04138, EC 6.4.1.4). Catalysed by 3-methylcrotonyl-CoA carboxylase alpha subunit: SLNWT_2336; 3-methylcrotonyl-CoA carboxylase beta subunit: SLNWT_2335.
(7) 3-Methylglutaconyl-CoA <=> (S)-3-Hydroxy-3-methylglutaryl-CoA. Reaction R02085. No gene is listed for this step.
(8) (S)-3-Hydroxy-3-methylglutaryl-CoA => Acetoacetate. (S)-3-Hydroxy-3-methylglutaryl-CoA <=> Acetyl-CoA + Acetoacetate (R01360, EC 4.1.3.4). Catalysed by hydroxymethylglutaryl-CoA lyase: SLNWT_2337, SLNWT_6940.

Further reactions:
* 3-Methyl-2-oxobutanoic acid + Thiamin diphosphate => 2-Methyl-1-hydroxypropyl-ThPP. 3-Methyl-2-oxobutanoic acid + Thiamin diphosphate <=> 2-Methyl-1-hydroxypropyl-ThPP + CO2 (R07599, EC 1.2.4.4). Catalysed by 2-oxoisovalerate dehydrogenase E1 component subunit alpha: SLNWT_3542, SLNWT_3557; 2-oxoisovalerate dehydrogenase E1 component subunit beta: SLNWT_3543, SLNWT_3556.
* 2-Methyl-1-hydroxypropyl-ThPP + Enzyme N6-(lipoyl)lysine <=> [Dihydrolipoyllysine-residue (2-methylpropanoyl)transferase] S-(2-methylpropanoyl)dihydrolipoyllysine + Thiamin diphosphate (R07600, EC 1.2.4.4). Catalysed by 2-oxoisovalerate dehydrogenase E1 component subunit alpha: SLNWT_3542, SLNWT_3557; 2-oxoisovalerate dehydrogenase E1 component subunit beta: SLNWT_3543, SLNWT_3556.
* (S)-3-Methyl-2-oxopentanoic acid + Thiamin diphosphate => 2-Methyl-1-hydroxybutyl-ThPP. (S)-3-Methyl-2-oxopentanoic acid + Thiamin diphosphate <=> 2-Methyl-1-hydroxybutyl-ThPP + CO2 (R07603, EC 1.2.4.4). Catalysed by 2-oxoisovalerate dehydrogenase E1 component subunit alpha: SLNWT_3542, SLNWT_3557; 2-oxoisovalerate dehydrogenase E1 component subunit beta: SLNWT_3543, SLNWT_3556.
* Enzyme N6-(lipoyl)lysine + 2-Methyl-1-hydroxybutyl-ThPP => [Dihydrolipoyllysine-residue (2-methylpropanoyl)transferase] S-(2-methylbutanoyl)dihydrolipoyllysine + Thiamin diphosphate. 2-Methyl-1-hydroxybutyl-ThPP + Enzyme N6-(lipoyl)lysine <=> [Dihydrolipoyllysine-residue (2-methylpropanoyl)transferase] S-(2-methylbutanoyl)dihydrolipoyllysine + Thiamin diphosphate (R07604, EC 1.2.4.4). Catalysed by 2-oxoisovalerate dehydrogenase E1 component subunit alpha: SLNWT_3542, SLNWT_3557; 2-oxoisovalerate dehydrogenase E1 component subunit beta: SLNWT_3543, SLNWT_3556.
* [Dihydrolipoyllysine-residue (2-methylpropanoyl)transferase] S-(2-methylbutanoyl)dihydrolipoyllysine => (S)-2-Methylbutanoyl-CoA + Enzyme N6-(dihydrolipoyl)lysine. (S)-2-Methylbutanoyl-CoA + Enzyme N6-(dihydrolipoyl)lysine <=> CoA + [Dihydrolipoyllysine-residue (2-methylpropanoyl)transferase] S-(2-methylbutanoyl)dihydrolipoyllysine (R03174, EC 2.3.1.168). Catalysed by 2-oxoisovalerate dehydrogenase E2 component (dihydrolipoyl transacylase): SLNWT_3541, SLNWT_3555.
* (S)-2-Methylbutanoyl-CoA => 2-Methylbut-2-enoyl-CoA. (S)-2-Methylbutanoyl-CoA + Acceptor <=> 2-Methylbut-2-enoyl-CoA + Reduced acceptor (R03172, EC 1.3.8.5, 1.3.8.7). Catalysed by acyl-CoA dehydrogenase: SLNWT_0600, SLNWT_4686, SLNWT_5575, SLNWT_6936; short-chain 2-methylacyl-CoA dehydrogenase: SLNWT_2338.
* 2-Methylbut-2-enoyl-CoA => (2S,3S)-3-Hydroxy-2-methylbutanoyl-CoA. (2S,3S)-3-Hydroxy-2-methylbutanoyl-CoA <=> 2-Methylbut-2-enoyl-CoA + H2O (R04204, EC 4.2.1.17). Catalysed by enoyl-CoA hydratase: SLNWT_1815, SLNWT_6769; 3-hydroxyacyl-CoA dehydrogenase / enoyl-CoA hydratase / 3-hydroxybutyryl-CoA epimerase: SLNWT_0400.
* (2S,3S)-3-Hydroxy-2-methylbutanoyl-CoA <=> 2-Methylacetoacetyl-CoA. (2S,3S)-3-Hydroxy-2-methylbutanoyl-CoA + NAD+ <=> 2-Methylacetoacetyl-CoA + NADH + H+ (R04203, EC 1.1.1.35). Catalysed by 3-hydroxyacyl-CoA dehydrogenase / enoyl-CoA hydratase / 3-hydroxybutyryl-CoA epimerase: SLNWT_0400.
* 2-Methylacetoacetyl-CoA => Propanoyl-CoA + Acetyl-CoA. Propanoyl-CoA + Acetyl-CoA <=> CoA + 2-Methylacetoacetyl-CoA (R00927, EC 2.3.1.16). Catalysed by acetyl-CoA acyltransferase: SLNWT_0055, SLNWT_0812, SLNWT_6938.
* Acetyl-CoA <=> Acetoacetyl-CoA. 2 Acetyl-CoA <=> CoA + Acetoacetyl-CoA (R00238, EC 2.3.1.16, 2.3.1.9). Catalysed by acetyl-CoA C-acetyltransferase: SLNWT_0055, SLNWT_0069, SLNWT_0071, SLNWT_0402, SLNWT_1887, SLNWT_2623, SLNWT_2728, SLNWT_6926; acetyl-CoA acyltransferase: SLNWT_0055, SLNWT_0812, SLNWT_6938.
* Acetyl-CoA + Acetoacetyl-CoA => (S)-3-Hydroxy-3-methylglutaryl-CoA. (S)-3-Hydroxy-3-methylglutaryl-CoA + CoA <=> Acetyl-CoA + H2O + Acetoacetyl-CoA (R01978, EC 2.3.3.10). Catalysed by hydroxymethylglutaryl-CoA synthase: SLNWT_0070.
* [Dihydrolipoyllysine-residue (2-methylpropanoyl)transferase] S-(2-methylpropanoyl)dihydrolipoyllysine => 2-Methylpropanoyl-CoA + Enzyme N6-(dihydrolipoyl)lysine. 2-Methylpropanoyl-CoA + Enzyme N6-(dihydrolipoyl)lysine <=> CoA + [Dihydrolipoyllysine-residue (2-methylpropanoyl)transferase] S-(2-methylpropanoyl)dihydrolipoyllysine (R02662, EC 2.3.1.168). Catalysed by 2-oxoisovalerate dehydrogenase E2 component (dihydrolipoyl transacylase): SLNWT_3541, SLNWT_3555.
* 2-Methylpropanoyl-CoA => 2-Methylprop-2-enoyl-CoA. 2-Methylpropanoyl-CoA + Acceptor <=> 2-Methylprop-2-enoyl-CoA + Reduced acceptor (R02661, EC 1.3.8.5, 1.3.8.7). Catalysed by acyl-CoA dehydrogenase: SLNWT_0600, SLNWT_4686, SLNWT_5575, SLNWT_6936; short-chain 2-methylacyl-CoA dehydrogenase: SLNWT_2338.
* 2-Methylprop-2-enoyl-CoA => (S)-3-Hydroxyisobutyryl-CoA. 2-Methylprop-2-enoyl-CoA + H2O <=> (S)-3-Hydroxyisobutyryl-CoA (R04224, EC 4.2.1.17). Catalysed by enoyl-CoA hydratase: SLNWT_1815, SLNWT_6769; 3-hydroxyacyl-CoA dehydrogenase / enoyl-CoA hydratase / 3-hydroxybutyryl-CoA epimerase: SLNWT_0400.
* (S)-3-Hydroxyisobutyrate <=> (S)-Methylmalonate semialdehyde. (S)-3-Hydroxyisobutyrate + NAD+ <=> (S)-Methylmalonate semialdehyde + NADH + H+ (R05066, EC 1.1.1.31). Catalysed by 3-hydroxyisobutyrate dehydrogenase: SLNWT_6770.
* (S)-Methylmalonate semialdehyde => Methylmalonate. (S)-Methylmalonate semialdehyde + NAD+ + H2O <=> Methylmalonate + NADH + H+ (R03869, EC 1.2.1.3). Catalysed by aldehyde dehydrogenase (NAD+): SLNWT_0047, SLNWT_2924, SLNWT_4834, SLNWT_6185, SLNWT_6891.
* Methylmalonate => (R)-Methylmalonyl-CoA. Methylmalonate + CoA + ATP <=> (R)-Methylmalonyl-CoA + AMP + Diphosphate (R03383, EC 6.2.1.-). Catalysed by malonyl-CoA/methylmalonyl-CoA synthetase: SLNWT_5430.
* 3-Methylcrotonyl-CoA <=> 3-Hydroxyisovaleryl-CoA. 3-Hydroxyisovaleryl-CoA <=> 3-Methylcrotonyl-CoA + H2O (R04137, EC 4.2.1.17). Catalysed by enoyl-CoA hydratase: SLNWT_1815, SLNWT_6769; 3-hydroxyacyl-CoA dehydrogenase / enoyl-CoA hydratase / 3-hydroxybutyryl-CoA epimerase: SLNWT_0400.
* Acetoacetate => Acetoacetyl-CoA. ATP + Acetoacetate + CoA <=> AMP + Diphosphate + Acetoacetyl-CoA (R01357, EC 6.2.1.16). Catalysed by acetoacetyl-CoA synthetase: SLNWT_6545.
* L-Valine <=> 3-Methyl-2-oxobutanoic acid. L-Valine + 2-Oxoglutarate <=> 3-Methyl-2-oxobutanoic acid + L-Glutamate (R01214, EC 2.6.1.42). Catalysed by branched-chain amino acid aminotransferase: SLNWT_1709, SLNWT_3909, SLNWT_6391.
* L-Valine <=> 3-Methyl-2-oxobutanoic acid. L-Valine + H2O + NAD+ <=> 3-Methyl-2-oxobutanoic acid + Ammonia + NADH + H+ (R01434, EC 1.4.1.23). Catalysed by valine dehydrogenase (NAD+): SLNWT_3941.
* 2-Methyl-3-oxopropanoate => Propanoyl-CoA. 2-Methyl-3-oxopropanoate + CoA + NAD+ <=> Propanoyl-CoA + CO2 + NADH + H+ (R00922, EC 1.2.1.27). Catalysed by malonate-semialdehyde dehydrogenase (acetylating) / methylmalonate-semialdehyde dehydrogenase: SLNWT_5037, SLNWT_6773.
* L-Isoleucine <=> (S)-3-Methyl-2-oxopentanoic acid. L-Isoleucine + 2-Oxoglutarate <=> (S)-3-Methyl-2-oxopentanoic acid + L-Glutamate (R02199, EC 2.6.1.42). Catalysed by branched-chain amino acid aminotransferase: SLNWT_1709, SLNWT_3909, SLNWT_6391.
* L-3-Aminoisobutanoate <=> (S)-Methylmalonate semialdehyde. L-3-Aminoisobutanoate + 2-Oxoglutarate <=> (S)-Methylmalonate semialdehyde + L-Glutamate (R04188, EC 2.6.1.22). Catalysed by 4-aminobutyrate aminotransferase / (S)-3-amino-2-methylpropionate transaminase / 5-aminovalerate transaminase: SLNWT_1589.

This pathway is Valine, leucine and isoleucine degradation - Streptomyces albus.
KEGG pathway sals00280
Class: Metabolism > Amino acid metabolism

Modules complete in this genome:
* Propanoyl-CoA metabolism, propanoyl-CoA => succinyl-CoA (M00741)
